# Vesicle trafficking > Golgi-ER retrograde trafficking > vesicle tethering > COG tethering complex > component COG8

Organism: Vaccinium macrocarpon
Source: MapMan bin assignment (PLAZA 5.0)

Genes assigned to this bin (1):
- vmacro07770

Identifier: 22.2.3.1.8
Parent bin: Vesicle trafficking > Golgi-ER retrograde trafficking > vesicle tethering > COG tethering complex
